Cytoskeleton organisation > microfilament network > myosin microfilament-based motor protein activities > myosin adaptor protein (MadB)
Zostera marina, MapMan bin assignment (PLAZA 5.0)

Identifier: 20.2.4.5
Parent bin: Cytoskeleton organisation > microfilament network > myosin microfilament-based motor protein activities

Genes assigned to this bin (4):
Zosma03g28280 Zosma03g28300 Zosma05g27510 Zosma06g06540
